UDP-N-acetyl-alpha-D-glucosamine biosynthesis in Novosphingobium umbonatum

Class: Nucleotide-sugar biosynthesis. Proteins placed by automatic annotation (unreviewed entries).

Sub-pathway: UDP-N-acetyl-alpha-D-glucosamine from N-acetyl-alpha-D-glucosamine 1-phosphate
Step 1 of 1: UDP-N-acetylglucosamine diphosphorylase (EC 2.7.7.23); glucosamine-1-phosphate N-acetyltransferase (EC 2.3.1.157). Genes: glmU (EOE18_06425, A0A3S2YAZ5)
  N-acetyl-alpha-D-glucosamine 1-phosphate + UTP + H(+) = UDP-N-acetyl-alpha-D-glucosamine + diphosphate [RHEA:13509]
  alpha-D-glucosamine 1-phosphate + acetyl-CoA = N-acetyl-alpha-D-glucosamine 1-phosphate + CoA + H(+) [RHEA:13725]
